mevalonate pathway I

Organism: Sorghum bicolor
Source: SorghumBicolorCyc table of 20230103 (computationally predicted pathway/genome database)

Steps:
1. 2 acetyl-CoA <=> acetoacetyl-CoA + coenzyme A (EC 2.3.1.16, 2.3.1.9; ACETYL-COA-ACETYLTRANSFER-RXN)
   enzyme: acetyl-CoA acetyltransferase, encoded by Sobic.001G348100, Sobic.008G190100, Sobic.003G100800
2. acetoacetyl-CoA + H2O + acetyl-CoA => H+ + coenzyme A + (S)-3-hydroxy-3-methylglutaryl-CoA (EC 2.3.3.10; HYDROXYMETHYLGLUTARYL-COA-SYNTHASE-RXN)
   enzyme: hydroxymethyl glutaryl-CoA synthase, encoded by Sobic.007G182000, Sobic.001G530100, Sobic.002G268700
3. 2 H+ + 2 NADPH + (S)-3-hydroxy-3-methylglutaryl-CoA <=> 2 NADP+ + coenzyme A + (R)-mevalonate (EC 1.1.1.34; 1.1.1.34-RXN)
   enzyme: hydroxymethylglutaryl-CoA reductase, encoded by Sobic.004G262100, Sobic.007G207600, Sobic.002G250400
4. (R)-mevalonate + ATP <=> H+ + (R)-5-phosphomevalonate + ADP (EC 2.7.1.36; MEVALONATE-KINASE-RXN)
   enzyme: mevalonate kinase, encoded by Sobic.004G012400
5. (R)-5-phosphomevalonate + ATP <=> (R)-mevalonate diphosphate + ADP (EC 2.7.4.2; PHOSPHOMEVALONATE-KINASE-RXN)
   enzyme: phosphomevalonate kinase, encoded by Sobic.001G434700
6. (R)-mevalonate diphosphate + ATP => phosphate + CO2 + 3-methylbut-3-en-1-yl diphosphate + ADP (EC 4.1.1.33; DIPHOSPHOMEVALONTE-DECARBOXYLASE-RXN)
   enzyme: diphosphomevalonate decarboxylase, encoded by Sobic.004G330600
7. 3-methylbut-3-en-1-yl diphosphate <=> prenyl diphosphate (EC 5.3.3.2; IPPISOM-RXN)
   enzyme: isopentenyl-diphosphate Δ-isomerase, encoded by Sobic.009G137700, Sobic.004G327500, Sobic.002G330500

Genes (15): Sobic.001G348100, Sobic.008G190100, Sobic.003G100800, Sobic.007G182000, Sobic.001G530100, Sobic.002G268700, Sobic.004G262100, Sobic.007G207600, Sobic.002G250400, Sobic.004G012400, Sobic.001G434700, Sobic.004G330600, Sobic.009G137700, Sobic.004G327500, Sobic.002G330500

Identifier: PWY-922
Synonyms: isoprenoid pathway; MVA pathway; isopentenyl diphosphate biosynthesis; dimethylallyl diphosphate biosynthesis
Pathway class: Mevalonate Pathways
Part of: superpathway of geranylgeranyldiphosphate biosynthesis I (via mevalonate)
Linked pathways: 3-methylbut-3-en-1-yl diphosphate -> geranyl diphosphate biosynthesis; acetyl-CoA -> pyruvate decarboxylation to acetyl CoA; prenyl diphosphate -> trans, trans-farnesyl diphosphate biosynthesis; (2E,6E)-farnesyl diphosphate -> superpathway of ergosterol biosynthesis I
Evidence in the reference record: computational

Summary (from the reference record of this pathway):
General Information: The biosynthesis of 3-methylbut-3-en-1-yl diphosphate (IPP) occurs via two distinct routes: the mevalonate pathway I (MVA pathway, this pathway) and the methylerythritol phosphate pathway I (MEP pathway). In the former, IPP is synthesized from the condensation of three acetyl-CoA molecules; General background: The biosynthesis of isopentenyl pyrophosphate (IPP) occurs via two distinct routes: the mevalonate pathway (MVA pathway, this pathway) and the methylerythritol phosphate pathway I (MEP pathway) [PMID 10584331]. In the former, IPP is synthesized from the condensation of three acetyl-CoA molecules; in contrast the MEP pathway occurs via the condensation of pyruvate and D-glyceraldehyde 3-phosphate. For many years, the MVA pathway was considered to be the sole source of IPP in all living organisms, however, several inconsistencies led to the discovery of the MEP pathway in bacteria and plants. In the latter the MVA pathway is located in the cytosol whilst the MEP pathway is found in plastids [PMID 12735695]. In eukaryotic cells, the mevalonate pathway leads to phytosterol biosynthesis (plants), superpathway of ergosterol biosynthesis I and dolichols via the formation of farnesyl diphosphate (FPP). IPP from this pathway is also used to synthesize cytosolic geranylgeranyl diphosphate (GGPP) which is used (along with FPP) for the prenylation of proteins. In plants, the mevalonate pathway is also a source of isoprene units for the biosynthesis of a variety of terpenoids (cytokinins, brassinosteroids, sesquiterpenes, polyprenoids). However, the MVA pathway appears not to function independently from the MEP pathway but rather interacts through metabolic cross-talk [PMID 12736259]. About the pathway: This pathway described as mevalonat pathway displays the enzymatic steps that lead to mevalonate and the further conversion towards dimethylallyl pyrophosphate (DMPP) one of the crucial intermediates that give rise to several terpenoid and plant hormone pathways. Most of the enzymes characterized in Arabidopsis thaliana from this pathway have been demonstrated to be fully functional, largely through functional complementation of bacterial and yeast mutant strains. The first enzyme of the pathway, i.e. acetoacetyl (AcAc)-CoA thiolase (AACT; EC 2.3.1.9) that catalyzes the condensation of two acetyl-CoA to form acetoacetyl-CoA has not yet been identified in Arabidopsis. The following enzyme hydroxymethylglutaryl-CoA synthase (HMGS) catalyzes the formation of the thermodynamically favourable aldol condensation of one molecule of AcAc-CoA with acetyl-CoA to form one molecule of S-HMG-CoA [PMID 8566777]. The proposal that the conversion from acetyl-CoA to hydroxymethylglutaryl-CoA comprising two enzymatic steps is carried out by a single enzyme [PMID 1685759] [PMID 8123686] was not confirmed as the yeast mutant deficient in acetoacetyl-CoA thiolase could not be functionally complemented. The isolation and characterization of hydroxymethylglutaryl-CoA synthase from Brassica juncea indicates that those conversions are conducted by two independent proteins [PMID 15233626]. The last enzymatic step to form mevalonate is accomplished by hydroxymethylglutaryl-CoA (HMG-CoA) reductase, which are encoded in Arabidopsis by two genes HMG1 and HMG2 from which HMG1 forms two isoforms, HMGR1S and HMGR1L [PMID 10333388]. The enzyme is located within the Endoplasmatic Reticulum (ER) but has also been found within new and so far unidentified vesicular structures in the cytoplasm and within the vacuole of differentiated cotyledon cells [PMID 15618432]. The remaining steps towards DMPP comprise two phosphorylation steps to convert mevalonate to mevalonate-5-diphosphate [PMID 7958957] [PMID 10794536]. Following the ATP-dependent decarboxylation of mevalonate-5-diphosphate to generate isopentenyl-pyrophosphate (IPP) [PMID 10344201] the final enzyme of the pathway, isopentenyl-diphosphate delta-isomerase encoded by two genes (IPP1, IPP2) forms dimethylallyl pyrophosphate (DMPP) [PMID 9484444].
